Organism: Psychrobacter frigidicola. Proteins placed by automatic annotation (unreviewed entries).

Sub-pathway: acetyl-CoA from acetate
Step 1 of 2: acetate kinase (EC 2.7.2.1). Genes: ackA (ES754_08100, A0A5C7A2W2)
  acetate + ATP = acetyl phosphate + ADP [RHEA:11352]
Step 2 of 2: phosphate acetyltransferase (EC 2.3.1.8). Genes: ES754_08095 (A0A5C7A385)
  acetyl-CoA + phosphate = acetyl phosphate + CoA [RHEA:19521]

Pathway: acetyl-CoA biosynthesis (metabolic intermediate biosynthesis) in Psychrobacter frigidicola.
